# Secondary metabolism > phenolics > flavonoid biosynthesis > aurones > aureusidin synthase

Organism: Chara braunii
Source: MapMan bin assignment (PLAZA 5.0)

Genes assigned to this bin (16):
CBR_g12094, CBR_g12097, CBR_g21308, CBR_g21315, CBR_g24126, CBR_g32559, CBR_g34757, CBR_g34758, CBR_g34766, CBR_g38204, CBR_g44498, CBR_g44499, CBR_g44502, CBR_g4485, CBR_g4497, CBR_g6605

Identifier: 9.2.2.8.1
Parent bin: Secondary metabolism > phenolics > flavonoid biosynthesis > aurones
